One subsystem of AGORA2 Mycoplasma pneumoniae M129 B7, a genome-scale metabolic model of Mycoplasma pneumoniae M129 B7, version 2.01: 5 reactions.
Reactions are grouped by the subsystem they have in other AGORA2 strains.

1. Cobinamide adenyltransferase, EC 2.5.1.17
   ATP + Cobinamide + H+ <=> Adenosyl cobinamide + triphosphate(5-)  (cytoplasm)

2. Adenosyl cobinamide kinase, EC 2.7.1.156
   Adenosyl cobinamide + ATP => Adenosyl cobinamide phosphate + ADP + H+  (cytoplasm)

3. Adenosyl cobinamide phosphate guanyltransferase, EC 2.7.1.156
   Adenosyl cobinamide phosphate + GTP + H+ => Adenosine-GDP-cobinamide + Diphosphate  (cytoplasm)

4. Adenosylcobalamin 5-phosphate synthase, EC 3.1.3.73
   Adenosine-GDP-cobinamide + N1-(alpha-D-ribosyl)-5,6-dimethylbenzimidazole => Adenosylcobalamin + GMP + H+  (cytoplasm)

5. alpha-ribazole 5-phosphate phosphatase, EC 3.1.3.-
   N1-(5-Phospho-alpha-D-ribosyl)-5,6-dimethylbenzimidazole + H2O => phosphate + N1-(alpha-D-ribosyl)-5,6-dimethylbenzimidazole  (cytoplasm)

Subsystem: Vitamin B12 metabolism